Organism: Cronobacter turicensis z3032. Proteins placed by automatic annotation (unreviewed entries).

Sub-pathway: glycolate from 2-phosphoglycolate
Step 1 of 1: phosphoglycolate phosphatase (EC 3.1.3.18). Genes: gph (Ctu_38940, C9Y269)
  2-phosphoglycolate + H2O = glycolate + phosphate [RHEA:14369]

Pathway: glycolate biosynthesis (organic acid metabolism) in Cronobacter turicensis z3032.
